Protoporphyrin-IX biosynthesis in Spirosoma aureum

Class: Porphyrin-containing compound metabolism. Proteins placed by automatic annotation (unreviewed entries).

Sub-pathway: 5-aminolevulinate from L-glutamyl-tRNA(Glu)
Step 1 of 2: glutamyl-tRNA reductase (EC 1.2.1.70). Genes: hemA (G8759_33470, A0A6G9AXL3)
  (S)-4-amino-5-oxopentanoate + tRNA(Glu) + NADP(+) = L-glutamyl-tRNA(Glu) + NADPH + H(+) [RHEA:12344]
Step 2 of 2: glutamate-1-semialdehyde 2,1-aminomutase (EC 5.4.3.8). Genes: hemL (G8759_16510, A0A6G9APA1)
  (S)-4-amino-5-oxopentanoate = 5-aminolevulinate [RHEA:14265]

Sub-pathway: coproporphyrinogen-III from 5-aminolevulinate
Step 1 of 4: porphobilinogen synthase (EC 4.2.1.24). Genes: hemB (G8759_03095, A0A6G9AHA2)
  2 5-aminolevulinate = porphobilinogen + 2 H2O + H(+) [RHEA:24064]
Step 4 of 4: uroporphyrinogen decarboxylase (EC 4.1.1.37). Genes: hemE (G8759_34800, A0A6G9AYS3)
  uroporphyrinogen III + 4 H(+) = coproporphyrinogen III + 4 CO2 [RHEA:19865]

Sub-pathway: protoporphyrinogen-IX from coproporphyrinogen-III (AdoMet route)
Step 1 of 1: coproporphyrinogen dehydrogenase (EC 1.3.98.3). Genes: hemN (G8759_02710, A0A6G9AGQ3)
  coproporphyrinogen III + 2 S-adenosyl-L-methionine = protoporphyrinogen IX + 2 5'-deoxyadenosine + 2 L-methionine + 2 CO2 [RHEA:15425]
